# RNA biosynthesis > organelle machinery > RNA polymerase activities > plastid-encoded RNA polymerase (PEP) complex > regulatory co-factor components > component TAC7

Organism: Lotus japonicus
Source: MapMan bin assignment (PLAZA 5.0)

Genes assigned to this bin (1):
- Lj1g0000536

Identifier: 15.6.1.2.3.2
Parent bin: RNA biosynthesis > organelle machinery > RNA polymerase activities > plastid-encoded RNA polymerase (PEP) complex > regulatory co-factor components
